MapMan bin: Phytohormone action > signalling peptides > CRP (cysteine-rich-peptide) category > EC1-peptide activity > EC1-precursor polypeptide
Species: Petunia axillaris
Database: MapMan bin assignment (PLAZA 5.0)
Identifier: 11.10.2.5.1
Parent bin: Phytohormone action > signalling peptides > CRP (cysteine-rich-peptide) category > EC1-peptide activity

Genes assigned to this bin (1):
- Peaxi162Scf00079g02424
